Organism: Solanum tuberosum
Source: MapMan bin assignment (Mercator4 v7, UniTato)

Subgroup 1 (2):
Soltu.DM.04G030990 Soltu.DM.07G007400

MapMan bin: 21 > 6 > 1 > 10
Identifier: 21.6.1.10
Parent bin: Cell wall organisation > lignin > monolignol biosynthesis
Child terms with annotated genes: 21 > 6 > 1 > 10 > 1 (2)
